Organism: Rattus norvegicus (translated from human by orthology)
Modification: phosphorylation
Evidence: text mining, prediction, high-throughput screens or automatic expansion of pathway diagrams; not curated as such by hand; the effect may be indirect

Proteins and sites reported downstream:
- Nfatc4: Ser168 [PhosphoNetworks]; Ser272 [PhosphoNetworks]; Ser289 [PhosphoNetworks]
- Rad23b: Ser166 [PhosphoNetworks]

Upstream protein: Stk38